# Nucleotide metabolism > deoxynucleotides > catabolism > deoxyguanidine triphosphatase (VEN4)

Organism: Salvia bowleyana
Source: MapMan bin assignment (PLAZA 5.0)

Genes assigned to this bin (1):
- SalBow2G3598

Identifier: 6.3.3.3
Parent bin: Nucleotide metabolism > deoxynucleotides > catabolism
